Organism: Malus domestica
Source: MapMan bin assignment (PLAZA 5.0)

Adenylate kinase (10):
MD01G1114300 MD02G1012500 MD04G1113300 MD06G1144200 MD06G1145300 MD07G1182200 MD09G1014300 MD14G1160000 MD15G1404700 MD17G1014400

Guanylate kinase (5):
MD12G1069000, MD12G1097700, MD13G1180900, MD14G1069300, MD16G1181600

MapMan bin: Nucleotide metabolism > purines > phosphotransfers
Identifier: 6.1.4
Parent bin: Nucleotide metabolism > purines
Child terms with annotated genes: Nucleotide metabolism > purines > phosphotransfers > adenylate kinase (10); Nucleotide metabolism > purines > phosphotransfers > guanylate kinase (5)
